Clusters of the STRING functional association network
Organism: Oryza punctata

Oxidoreductase Oye-like, and Response to vitamin: A0A0E0K171, A0A0E0K8D6, A0A0E0KA27, A0A0E0KR14, A0A0E0KR19
Mixed, incl. Formation of xylulose-5-phosphate, and Short-chain dehydrogenase/reductase SDR: A0A0E0JGJ2, A0A0E0JJJ3, A0A0E0JM23, A0A0E0K0J1, A0A0E0K2W1, A0A0E0K7G6, A0A0E0KLK2, A0A0E0KPV8, A0A0E0KQ64, A0A0E0KRD3, A0A0E0L5G4, A0A0E0LET0, A0A0E0LI46, A0A0E0LNH7, A0A0E0LNX8, A0A0E0LPF9, A0A0E0LPG2, A0A0E0LPJ8, A0A0E0LQ75, A0A0E0M0B0, A0A0E0M0Y8, A0A0E0M0Z1, A0A0E0M2U1, A0A0E0MEJ7, A0A0E0MF45, A0A0E0MFU5, A0A0E0MPX9, A0A0E0MPZ4
Mixed, incl. Formation of xylulose-5-phosphate, and RNA import into mitochondrion: A0A0E0JGJ2, A0A0E0K0J1, A0A0E0KQ64, A0A0E0KRD3, A0A0E0L5G4, A0A0E0LET0, A0A0E0LNH7, A0A0E0LNX8, A0A0E0LPG2, A0A0E0LPJ8, A0A0E0M0B0, A0A0E0M0Y8, A0A0E0M0Z1, A0A0E0M2U1, A0A0E0MEJ7, A0A0E0MPX9, A0A0E0MPZ4
Mixed, incl. Formation of xylulose-5-phosphate, and RNA import into mitochondrion: A0A0E0K0J1, A0A0E0KQ64, A0A0E0L5G4, A0A0E0LNX8, A0A0E0LPG2, A0A0E0LPJ8, A0A0E0M0B0, A0A0E0M0Z1, A0A0E0M2U1, A0A0E0MEJ7, A0A0E0MPX9
Xylulokinase activity, and Pentose catabolic process: A0A0E0L5G4, A0A0E0LNX8, A0A0E0LPJ8, A0A0E0M0Z1, A0A0E0MPX9
Mixed, incl. Pterin 4 alpha carbinolamine dehydratase, and Thioredoxin-like: A0A0E0JJJ3, A0A0E0JM23, A0A0E0K2W1, A0A0E0K7G6, A0A0E0KLK2, A0A0E0KPV8, A0A0E0LI46, A0A0E0LPF9, A0A0E0LQ75, A0A0E0MF45, A0A0E0MFU5
Mixed, incl. Pterin 4 alpha carbinolamine dehydratase, and Tropinone reductase: A0A0E0JJJ3, A0A0E0JM23, A0A0E0KLK2, A0A0E0KPV8, A0A0E0LPF9, A0A0E0MF45
Mixed, incl. Epoxide hydrolase-like, and Tryptophan catabolism: A0A0E0JJJ5, A0A0E0JLJ7, A0A0E0JRD3, A0A0E0JRX7, A0A0E0JYF0, A0A0E0JYF2, A0A0E0K175, A0A0E0K7Z8, A0A0E0KC45, A0A0E0KEI4, A0A0E0KF58, A0A0E0KQK5, A0A0E0KRK3, A0A0E0KYU4, A0A0E0L659, A0A0E0L7D4, A0A0E0LF55, A0A0E0LLB1, A0A0E0LMK2, A0A0E0LN80, A0A0E0LNI4, A0A0E0M1Q9, A0A0E0M220, A0A0E0M9K1
Mixed, incl. Epoxide hydrolase-like, and Tryptophan catabolism: A0A0E0JJJ5, A0A0E0JLJ7, A0A0E0JRD3, A0A0E0JRX7, A0A0E0JYF2, A0A0E0K175, A0A0E0K7Z8, A0A0E0KC45, A0A0E0KEI4, A0A0E0KF58, A0A0E0KQK5, A0A0E0KRK3, A0A0E0KYU4, A0A0E0LF55, A0A0E0LMK2, A0A0E0LNI4, A0A0E0M1Q9, A0A0E0M220, A0A0E0M9K1
Mixed, incl. Choline metabolic process, and Tryptophan catabolism: A0A0E0JJJ5, A0A0E0JLJ7, A0A0E0JRD3, A0A0E0JRX7, A0A0E0JYF2, A0A0E0K7Z8, A0A0E0KC45, A0A0E0KF58, A0A0E0KQK5, A0A0E0KRK3, A0A0E0LF55, A0A0E0M1Q9, A0A0E0M220, A0A0E0M9K1
Mixed, incl. Choline metabolic process, and Choline catabolism: A0A0E0JJJ5, A0A0E0JYF2, A0A0E0K7Z8, A0A0E0KRK3, A0A0E0LF55, A0A0E0M1Q9, A0A0E0M220
Mixed, incl. Calcium-binding protein KIC/PBP1/KRP1, and KA1 domain/Ssp2, C-terminal: A0A0E0JD58, A0A0E0JFE1, A0A0E0JNY5, A0A0E0JPL5, A0A0E0JQF7, A0A0E0JTL4, A0A0E0JTR1, A0A0E0JTR3, A0A0E0JUV3, A0A0E0JVJ5, A0A0E0JWE2, A0A0E0K5L2, A0A0E0KGK6, A0A0E0KS86, A0A0E0L4X4, A0A0E0L8G2, A0A0E0LE43, A0A0E0LEM9, A0A0E0LET7, A0A0E0LNF1, A0A0E0LPS6, A0A0E0LVC7, A0A0E0LW46, A0A0E0M0G4, A0A0E0M765, A0A0E0MC50, A0A0E0MJG4
Mixed, incl. KA1 domain/Ssp2, C-terminal, and Centriole: A0A0E0JPL5, A0A0E0JQF7, A0A0E0JTL4, A0A0E0JTR1, A0A0E0JTR3, A0A0E0JVJ5, A0A0E0JWE2, A0A0E0K5L2, A0A0E0KGK6, A0A0E0KS86, A0A0E0L4X4, A0A0E0LET7, A0A0E0LNF1, A0A0E0LPS6, A0A0E0LVC7, A0A0E0LW46, A0A0E0M0G4, A0A0E0M765, A0A0E0MC50, A0A0E0MJG4
Mixed, incl. KA1 domain/Ssp2, C-terminal, and Centriole: A0A0E0JPL5, A0A0E0JTL4, A0A0E0JTR1, A0A0E0JWE2, A0A0E0K5L2, A0A0E0KGK6, A0A0E0KS86, A0A0E0L4X4, A0A0E0LET7, A0A0E0LNF1, A0A0E0LPS6, A0A0E0LW46, A0A0E0M765, A0A0E0MC50
Mixed, incl. SAC3/GANP family, and Centriole: A0A0E0JPL5, A0A0E0JTL4, A0A0E0JTR1, A0A0E0K5L2, A0A0E0L4X4, A0A0E0LPS6, A0A0E0M765
Wax biosynthesis, and ChREBP activates metabolic gene expression: A0A0E0K470, A0A0E0K993, A0A0E0KEL4, A0A0E0KFF5, A0A0E0KPD3, A0A0E0KPD4, A0A0E0KZS5, A0A0E0KZS9, A0A0E0L5J0, A0A0E0L6H8, A0A0E0LTH3, A0A0E0LXX4, A0A0E0M4P5, A0A0E0M5V0, A0A0E0M5Z4, A0A0E0M5Z6, A0A0E0ML46
Wax biosynthesis, and ChREBP activates metabolic gene expression: A0A0E0K993, A0A0E0KEL4, A0A0E0KPD3, A0A0E0KZS5, A0A0E0L5J0, A0A0E0LTH3, A0A0E0LXX4, A0A0E0M4P5, A0A0E0M5V0, A0A0E0M5Z4, A0A0E0M5Z6, A0A0E0ML46
Male sterility protein, and ChREBP activates metabolic gene expression: A0A0E0KEL4, A0A0E0LTH3, A0A0E0M4P5, A0A0E0M5Z4, A0A0E0M5Z6, A0A0E0ML46
Carbonyl reductase [NADPH] 1-like, and Synthesis of Prostaglandins (PG) and Thromboxanes (TX): A0A0E0JT64, A0A0E0K274, A0A0E0KIJ5, A0A0E0KNC2, A0A0E0KSB2
Mixed, incl. Keratan sulfate degradation, and Fascin: A0A0E0JI11, A0A0E0JJS0, A0A0E0JR42, A0A0E0JRP7, A0A0E0JT31, A0A0E0K0V2, A0A0E0K975, A0A0E0KLF4, A0A0E0KPV7, A0A0E0KS25, A0A0E0KT62, A0A0E0KT65, A0A0E0KZA6, A0A0E0L042, A0A0E0L2U9, A0A0E0L802, A0A0E0LAE7, A0A0E0LPG4, A0A0E0LTU6, A0A0E0LU76, A0A0E0LWM2, A0A0E0LXQ1, A0A0E0LZG0, A0A0E0M054, A0A0E0M3Y1, A0A0E0M6N6, A0A0E0M707, A0A0E0M712, A0A0E0MB24, A0A0E0MM76
Mixed, incl. Keratan sulfate degradation, and TPMT family: A0A0E0JI11, A0A0E0JJS0, A0A0E0JRP7, A0A0E0JT31, A0A0E0K0V2, A0A0E0KLF4, A0A0E0KPV7, A0A0E0KS25, A0A0E0KT62, A0A0E0KT65, A0A0E0L802, A0A0E0LAE7, A0A0E0LTU6, A0A0E0LU76, A0A0E0LXQ1, A0A0E0LZG0, A0A0E0M054, A0A0E0M3Y1, A0A0E0M6N6, A0A0E0M707, A0A0E0M712, A0A0E0MM76
Keratan sulfate degradation, and Fascin: A0A0E0JRP7, A0A0E0JT31, A0A0E0K0V2, A0A0E0KLF4, A0A0E0KPV7, A0A0E0KS25, A0A0E0KT62, A0A0E0KT65, A0A0E0LTU6, A0A0E0LU76, A0A0E0M054, A0A0E0M3Y1, A0A0E0M6N6, A0A0E0M707, A0A0E0M712, A0A0E0MM76
Mixed, incl. Fascin, and D-galactoside/L-rhamnose binding SUEL lectin domain superfamily: A0A0E0KLF4, A0A0E0KPV7, A0A0E0KS25, A0A0E0LU76, A0A0E0M3Y1, A0A0E0M6N6, A0A0E0M707, A0A0E0M712
Keratan sulfate degradation, and Short chain dehydrogenase: A0A0E0JT31, A0A0E0K0V2, A0A0E0KT62, A0A0E0LTU6, A0A0E0M054, A0A0E0MM76
Mixed, incl. Ribokinase/fructokinase, and RNA glycosylase activity: A0A0E0JR42, A0A0E0K975, A0A0E0KZA6, A0A0E0LPG4, A0A0E0LWM2, A0A0E0MB24
Mixed, incl. FAD-linked oxidase-like, C-terminal, and Methylglyoxal catabolic process to lactate: A0A0E0JDQ8, A0A0E0JF21, A0A0E0JF79, A0A0E0JIY4, A0A0E0JTG6, A0A0E0JXE2, A0A0E0JXE4, A0A0E0K796, A0A0E0KCL6, A0A0E0KDB1, A0A0E0KH14, A0A0E0KHN5, A0A0E0KSY6, A0A0E0KVG1, A0A0E0KWL9, A0A0E0KZL2, A0A0E0KZZ5, A0A0E0LI01, A0A0E0LPY0, A0A0E0LS40, A0A0E0M3F3, A0A0E0M8W9, A0A0E0MGR6, A0A0E0MHR7, A0A0E0MN71
Mixed, incl. Methylglyoxal catabolic process to lactate, and FAD-linked oxidase-like, C-terminal: A0A0E0JDQ8, A0A0E0JF79, A0A0E0JIY4, A0A0E0JXE2, A0A0E0K796, A0A0E0KCL6, A0A0E0KDB1, A0A0E0KH14, A0A0E0KHN5, A0A0E0KVG1, A0A0E0KWL9, A0A0E0KZL2, A0A0E0KZZ5, A0A0E0LI01, A0A0E0LPY0, A0A0E0LS40, A0A0E0M3F3, A0A0E0M8W9, A0A0E0MGR6
Mixed, incl. Methylglyoxal catabolic process to lactate, and Deglycase PfpI: A0A0E0JDQ8, A0A0E0KDB1, A0A0E0KH14, A0A0E0KVG1, A0A0E0KWL9, A0A0E0KZL2, A0A0E0KZZ5, A0A0E0LI01, A0A0E0LS40, A0A0E0M3F3, A0A0E0MGR6
Hydroxyacylglutathione hydrolase, and Lactoylglutathione lyase activity: A0A0E0KDB1, A0A0E0KWL9, A0A0E0KZL2, A0A0E0LS40, A0A0E0M3F3
Mixed, incl. Xanthoxin dehydrogenase ABA2-like, and 4Fe-4S single cluster domain of Ferredoxin I: A0A0E0JIY4, A0A0E0K796, A0A0E0KCL6, A0A0E0KHN5, A0A0E0LPY0
Mixed, incl. Palmitoyltransferase complex, and Biotin metabolic process: A0A0E0JNP4, A0A0E0JQR1, A0A0E0JT57, A0A0E0JT58, A0A0E0JT59, A0A0E0K3I2, A0A0E0K6K4, A0A0E0K9K1, A0A0E0KBD3, A0A0E0KL34, A0A0E0KU26, A0A0E0L568, A0A0E0L6U8, A0A0E0LK41, A0A0E0LST9, A0A0E0LXG7, A0A0E0M661, A0A0E0MAQ0, A0A0E0MFT0, A0A0E0ML25
Palmitoyltransferase complex, and C-palmitoyltransferase activity: A0A0E0JNP4, A0A0E0JT57, A0A0E0JT58, A0A0E0JT59, A0A0E0K3I2, A0A0E0K6K4, A0A0E0KBD3, A0A0E0KL34, A0A0E0KU26, A0A0E0LK41, A0A0E0M661, A0A0E0MFT0
Palmitoyltransferase complex, and C-palmitoyltransferase activity: A0A0E0JT59, A0A0E0KBD3, A0A0E0KU26, A0A0E0LK41, A0A0E0M661, A0A0E0MFT0
Cytochrome P450, E-class, group I: A0A0E0JEY7, A0A0E0JEY8, A0A0E0JFH4, A0A0E0JFW1, A0A0E0JKV3, A0A0E0JLE6, A0A0E0JMX3, A0A0E0JR67, A0A0E0JR97, A0A0E0JUH9, A0A0E0K3C3, A0A0E0K741, A0A0E0K8J8, A0A0E0K8K9, A0A0E0K8L0, A0A0E0K8L2, A0A0E0K8L5, A0A0E0KDA9, A0A0E0KFZ9, A0A0E0KG65, A0A0E0KMD3, A0A0E0KQ75, A0A0E0KTU4, A0A0E0KU71, A0A0E0L2E6, A0A0E0L3X7, A0A0E0L7B2, A0A0E0LDV6, A0A0E0LEJ5, A0A0E0LEQ6, A0A0E0LJN2, A0A0E0LKN8, A0A0E0LLD0, A0A0E0LPV1, A0A0E0LR93, A0A0E0LRZ1, A0A0E0LT00, A0A0E0LUP9, A0A0E0LVK1, A0A0E0LXP2, A0A0E0M0E0, A0A0E0M6T3, A0A0E0M903, A0A0E0M9L9, A0A0E0M9M0, A0A0E0M9Z3, A0A0E0M9Z6, A0A0E0MB60, A0A0E0MBT2, A0A0E0MFQ0, A0A0E0MI90, A0A0E0MIZ7
Cutin, suberine and wax biosynthesis, and Gibberellin catabolic process: A0A0E0JEY7, A0A0E0JEY8, A0A0E0JFH4, A0A0E0JMX3, A0A0E0JR67, A0A0E0K3C3, A0A0E0K741, A0A0E0K8J8, A0A0E0K8K9, A0A0E0K8L0, A0A0E0K8L2, A0A0E0KDA9, A0A0E0KFZ9, A0A0E0KMD3, A0A0E0KQ75, A0A0E0KTU4, A0A0E0KU71, A0A0E0L3X7, A0A0E0L7B2, A0A0E0LDV6, A0A0E0LEQ6, A0A0E0LJN2, A0A0E0LPV1, A0A0E0LR93, A0A0E0LRZ1, A0A0E0LT00, A0A0E0LUP9, A0A0E0LVK1, A0A0E0LXP2, A0A0E0M0E0, A0A0E0M903, A0A0E0M9Z3, A0A0E0M9Z6, A0A0E0MB60, A0A0E0MBT2, A0A0E0MFQ0, A0A0E0MIZ7
Cutin, suberine and wax biosynthesis, and Gibberellin catabolic process: A0A0E0JEY8, A0A0E0JFH4, A0A0E0JMX3, A0A0E0JR67, A0A0E0K3C3, A0A0E0K741, A0A0E0K8J8, A0A0E0K8L0, A0A0E0K8L2, A0A0E0KDA9, A0A0E0KFZ9, A0A0E0KMD3, A0A0E0KQ75, A0A0E0KTU4, A0A0E0KU71, A0A0E0L3X7, A0A0E0L7B2, A0A0E0LEQ6, A0A0E0LJN2, A0A0E0LPV1, A0A0E0LRZ1, A0A0E0LT00, A0A0E0LUP9, A0A0E0LVK1, A0A0E0LXP2, A0A0E0M0E0, A0A0E0M903, A0A0E0M9Z3, A0A0E0M9Z6, A0A0E0MB60, A0A0E0MFQ0, A0A0E0MIZ7
Cutin, suberine and wax biosynthesis, and Gibberellin catabolic process: A0A0E0JEY8, A0A0E0JR67, A0A0E0K3C3, A0A0E0K8L2, A0A0E0KDA9, A0A0E0KMD3, A0A0E0KQ75, A0A0E0KTU4, A0A0E0KU71, A0A0E0L3X7, A0A0E0L7B2, A0A0E0LEQ6, A0A0E0LPV1, A0A0E0LT00, A0A0E0LUP9, A0A0E0LVK1, A0A0E0M0E0, A0A0E0M903, A0A0E0M9Z3, A0A0E0M9Z6, A0A0E0MFQ0, A0A0E0MIZ7
Mixed, incl. Sporopollenin biosynthetic process, and Alkane 1-monooxygenase activity: A0A0E0JR67, A0A0E0K3C3, A0A0E0KDA9, A0A0E0KMD3, A0A0E0KQ75, A0A0E0KTU4, A0A0E0KU71, A0A0E0L7B2, A0A0E0LEQ6, A0A0E0LPV1, A0A0E0LT00, A0A0E0LUP9, A0A0E0M0E0, A0A0E0M903, A0A0E0M9Z3, A0A0E0M9Z6, A0A0E0MFQ0
Mixed, incl. Alkane 1-monooxygenase activity, and Fatty acid omega-oxidation: A0A0E0JR67, A0A0E0K3C3, A0A0E0KQ75, A0A0E0KTU4, A0A0E0KU71, A0A0E0LEQ6, A0A0E0LUP9, A0A0E0M0E0, A0A0E0M903, A0A0E0MFQ0
Fatty acid omega-oxidation, and Aromatase activity: A0A0E0JR67, A0A0E0KQ75, A0A0E0KTU4, A0A0E0LUP9, A0A0E0M0E0
